Lysine degradation in Cyanothece sp. PCC 7425
Subsystem of KBase model GCF_000022045.1, a genome-scale metabolic model of Cyanothece sp. PCC 7425. It holds 3 reactions and 2 genes.
The model file names no subsystems; reactions are grouped by the subsystem or pathway that their identifiers have in BiGG, VMH, KEGG or MetaCyc, so a group may be only a fragment of its pathway.

1. 6-Amino-2-oxohexanoate cyclation (rxn02916_c0)
   2-Oxo-6-aminocaproate -> H2O + H+ + delta1-Piperideine-2-carboxylate  (cytosol)

2. Butanoyl-CoA:(acceptor) 2,3-oxidoreductase (rxn00868_c0), EC 1.3.1.44, 1.3.8.1
   NADH + H+ + Crotonyl-CoA -> NAD + Butyryl-CoA  (cytosol)
   Genes: CYAN7425_RS14040

3. N6-(L-1,3-Dicarboxypropyl)-L-lysine:NAD+ oxidoreductase (rxn01662_c0), EC 1.5.1.9
   H2O + NAD + Saccharopine <-> NADH + L-Glutamate + H+ + 2-Aminoadipate 6-semialdehyde  (cytosol)
   Genes: CYAN7425_RS06395

Genes: CYAN7425_RS14040, CYAN7425_RS06395